Heme O biosynthesis in Arthrobacter nitrophenolicus

Class: Porphyrin-containing compound metabolism. Proteins placed by automatic annotation (unreviewed entries).

Sub-pathway: heme O from protoheme
Step 1 of 1: heme o synthase (EC 2.5.1.141). Genes: ctaB (G205_10148, L8TST6)
  heme b + (2E,6E)-farnesyl diphosphate + H2O = Fe(II)-heme o + diphosphate [RHEA:28070]
